# Nutrient uptake > nitrogen assimilation > nitrate assimilation > nitrite reductase

Organism: Oropetium thomaeum
Source: MapMan bin assignment (PLAZA 5.0)

Genes assigned to this bin (1):
- Ot_Chr1_g04315

Identifier: 25.1.3.2
Parent bin: Nutrient uptake > nitrogen assimilation > nitrate assimilation
